L-proline degradation into L-glutamate in Gynuella sunshinyii YC6258

Class: Amino-acid degradation. Proteins placed by automatic annotation (unreviewed entries).

Sub-pathway: L-glutamate from L-proline
Step 2 of 2: L-glutamate gamma-semialdehyde dehydrogenase (EC 1.2.1.88); proline dehydrogenase (EC 1.5.5.2). Genes: YC6258_03236 (A0A0C5VKT5)
  L-glutamate 5-semialdehyde + NAD(+) + H2O = L-glutamate + NADH + 2 H(+) [RHEA:30235]
  L-proline + a quinone = (S)-1-pyrroline-5-carboxylate + a quinol + H(+) [RHEA:23784]
